Protein modification > lipidation > glycophosphatidylinositol (GPI) anchor addition
Setaria italica, MapMan bin assignment (PLAZA 5.0)

Identifier: 18.3.4
Parent bin: Protein modification > lipidation
Child terms with annotated genes: Protein modification > lipidation > glycophosphatidylinositol (GPI) anchor addition > GPI pre-assembly (16); Protein modification > lipidation > glycophosphatidylinositol (GPI) anchor addition > GPI transamidase complex (7)

Protein modification > lipidation > glycophosphatidylinositol (GPI) anchor addition > GPI pre-assembly (16):
- Seita.1G119800
- Seita.1G210700
- Seita.1G238700
- Seita.2G130200
- Seita.3G014600
- Seita.3G014800
- Seita.3G359400
- Seita.3G375000
- Seita.5G060000
- Seita.5G117200
- Seita.5G447000
- Seita.6G244700
- Seita.7G273800
- Seita.9G387700
- Seita.9G545000
- Seita.9G555100

Protein modification > lipidation > glycophosphatidylinositol (GPI) anchor addition > GPI transamidase complex (7):
- Seita.5G420400
- Seita.1G277700
- Seita.4G045600
- Seita.4G223500
- Seita.5G272700
- Seita.5G464400
- Seita.9G017400
